Manes.09G032800 targets
Manihot esculenta, PlantRegMap

Method: promoter motif matches that lie in conserved elements or pass the FunTFBS conservation filter

Targets with a functional binding site (FunTFBS) (5):
Manes.01G230000, Manes.05G013500, Manes.07G118500, Manes.10G064400, Manes.11G050100

Targets with a motif in a conserved element (54):
Manes.02G027000, Manes.11G038200, Manes.13G127100, Manes.02G225800, Manes.14G006800, Manes.16G122400, Manes.11G139700, Manes.04G155300, Manes.13G138700, Manes.11G137200, Manes.14G086200, Manes.11G134600, Manes.17G017400, Manes.09G162000, Manes.02G089100, Manes.15G052600, Manes.13G098200, Manes.03G107900, Manes.01G249900, Manes.04G079100, Manes.04G030400, Manes.03G159600, Manes.09G186500, Manes.02G219300, Manes.07G075500,
Manes.05G198000, Manes.05G184500, Manes.03G051000, Manes.01G263500, Manes.11G008800, Manes.18G044800, Manes.13G040500, Manes.S093300, Manes.02G021500, Manes.02G153200, Manes.09G010100, Manes.02G021600, Manes.18G146300, Manes.14G071900, Manes.02G178800, Manes.09G008900, Manes.09G041900, Manes.15G020800, Manes.06G017500, Manes.06G157800, Manes.18G139300, Manes.05G208300, Manes.12G091200, Manes.18G091200, Manes.18G097900,
Manes.09G009200, Manes.11G097300, Manes.06G080400, Manes.02G006900
